Adenosylcobalamin biosynthesis in Thiorhodovibrio frisius

Class: Cofactor biosynthesis. Proteins placed by automatic annotation (unreviewed entries).

Sub-pathway: cob(II)yrinate a,c-diamide from sirohydrochlorin (anaerobic route)
Step 10 of 10: cobyrinate a,c-diamide synthase (glutamine-hydrolyzing) (EC 6.3.5.11). Genes: cbiA (Thi970DRAFT_01377, H8Z015)
  cob(II)yrinate + 2 L-glutamine + 2 ATP + 2 H2O = cob(II)yrinate a,c diamide + 2 L-glutamate + 2 ADP + 2 phosphate + 2 H(+) [RHEA:26289]

Sub-pathway: adenosylcobalamin from cob(II)yrinate a,c-diamide
Step 5 of 7: adenosylcobinamide-phosphate guanylyltransferase (EC 2.7.7.62); adenosylcobinamide kinase (EC 2.7.1.156). Genes: Thi970DRAFT_04792 (H8Z3V3)
  adenosylcob(III)inamide phosphate + GTP + H(+) = adenosylcob(III)inamide-GDP + diphosphate [RHEA:22712]
  adenosylcob(III)inamide + GTP = adenosylcob(III)inamide phosphate + GDP + H(+) [RHEA:15765]
  adenosylcob(III)inamide + ATP = adenosylcob(III)inamide phosphate + ADP + H(+) [RHEA:15769]
Step 7 of 7: adenosylcobinamide-GDP ribazoletransferase (EC 2.7.8.26). Genes: cobS (Thi970DRAFT_04810, H8Z3X0)
  alpha-ribazole + adenosylcob(III)inamide-GDP = adenosylcob(III)alamin + GMP + H(+) [RHEA:16049]
  alpha-ribazole 5'-phosphate + adenosylcob(III)inamide-GDP = adenosylcob(III)alamin 5'-phosphate + GMP + H(+) [RHEA:23560]

Sub-pathway: precorrin-2 from uroporphyrinogen III
Step 1 of 1: uroporphyrinogen-III C-methyltransferase (EC 2.1.1.107); precorrin-2 dehydrogenase (EC 1.3.1.76); sirohydrochlorin ferrochelatase (EC 4.99.1.4). Genes: cysG (Thi970DRAFT_01019, H8YY33)
  uroporphyrinogen III + 2 S-adenosyl-L-methionine = precorrin-2 + 2 S-adenosyl-L-homocysteine + H(+) [RHEA:32459]
  precorrin-2 + NAD(+) = sirohydrochlorin + NADH + 2 H(+) [RHEA:15613]
  siroheme + 2 H(+) = sirohydrochlorin + Fe(2+) [RHEA:24360]

Not placed at a step:
Member: threonine-phosphate decarboxylase (EC 4.1.1.81). Genes: Thi970DRAFT_04179 (H8Z5C9)
  O-phospho-L-threonine + H(+) = (R)-1-aminopropan-2-yl phosphate + CO2 [RHEA:11492]
Other members. Genes: Thi970DRAFT_01397 (H8Z035), Thi970DRAFT_01399 (H8Z037), Thi970DRAFT_01400 (H8Z038), Thi970DRAFT_01401 (H8Z039), cobQ (Thi970DRAFT_03347, H8Z6W7), cobD (Thi970DRAFT_03530, H8Z7S0), Thi970DRAFT_04923 (H8Z8J9)
